MapMan bin: RNA biosynthesis > transcriptional regulation > transcription factor (TCX/CPP)
Species: Trifolium pratense
Database: MapMan bin assignment (PLAZA 5.0)
Identifier: 15.5.9
Parent bin: RNA biosynthesis > transcriptional regulation

Genes assigned to this bin (7):
TPR.G37873, TPR.G23470, TPR.G26118, TPR.G1388, TPR.G26076, TPR.G15672, TPR.G10044
